UMP biosynthesis via de novo pathway in Pseudomonas japonica

Class: Pyrimidine metabolism. Proteins placed by automatic annotation (unreviewed entries).

Sub-pathway: (S)-dihydroorotate from bicarbonate
Step 1 of 3: carbamoyl-phosphate synthase (glutamine-hydrolyzing) (EC 6.3.5.5); glutaminase (EC 3.5.1.2). Genes: carA (SAMN05444352_10757, A0A239E2I0)
  hydrogencarbonate + L-glutamine + 2 ATP + H2O = carbamoyl phosphate + L-glutamate + 2 ADP + phosphate + 2 H(+) [RHEA:18633]
  L-glutamine + H2O = L-glutamate + NH4(+) [RHEA:15889]
Step 1 of 3: carbamoyl-phosphate synthase (glutamine-hydrolyzing) (EC 6.3.5.5); carbamoyl-phosphate synthase (ammonia) (EC 6.3.4.16). Genes: carB (SAMN05444352_10756, A0A239E3X9)
  hydrogencarbonate + L-glutamine + 2 ATP + H2O = carbamoyl phosphate + L-glutamate + 2 ADP + phosphate + 2 H(+) [RHEA:18633]
  hydrogencarbonate + NH4(+) + 2 ATP = carbamoyl phosphate + 2 ADP + phosphate + 2 H(+) [RHEA:18029]
Step 2 of 3: aspartate carbamoyltransferase (EC 2.1.3.2). Genes: pyrB (SAMN05444352_102121, A0A239AXF8)
  carbamoyl phosphate + L-aspartate = N-carbamoyl-L-aspartate + phosphate + H(+) [RHEA:20013]
Step 3 of 3: dihydroorotase (EC 3.5.2.3). Genes: pyrC (SAMN05444352_101387, A0A239AD91)
  (S)-dihydroorotate + H2O = N-carbamoyl-L-aspartate + H(+) [RHEA:24296]

Sub-pathway: orotate from (S)-dihydroorotate (quinone route)
Step 1 of 1: dihydroorotate dehydrogenase (quinone) (EC 1.3.5.2). Genes: pyrD (SAMN05444352_11883, A0A239IC40)
  (S)-dihydroorotate + a quinone = orotate + a quinol [RHEA:30187]

Sub-pathway: UMP from orotate
Step 1 of 2: orotate phosphoribosyltransferase (EC 2.4.2.10). Genes: pyrE (SAMN05444352_102385, A0A239B9E3)
  orotidine 5'-phosphate + diphosphate = orotate + 5-phospho-alpha-D-ribose 1-diphosphate [RHEA:10380]
Step 2 of 2: orotidine-5'-phosphate decarboxylase (EC 4.1.1.23). Genes: pyrF (SAMN05444352_11539, A0A239HCR9)
  orotidine 5'-phosphate + H(+) = UMP + CO2 [RHEA:11596]
